Target: RIOK2
Organism: Homo sapiens
Evidence: text mining, prediction, high-throughput screens or automatic expansion of pathway diagrams; not curated as such by hand
Identifier: Q9BVS4
Protein name: Serine/threonine-protein kinase RIO2

Text-mined or predicted regulation:
- EGF (Pro-epidermal growth factor) acts on RIOK2 [BEL-Large-Corpus; PMID 17081983]
- Transcription factors without a cited paper, each regulates transcription of RIOK2: CEBPA, CTCF, E2F1, ETS1, FOS, FOXA1, RUNX1, SOX2, STAT1, TFAP2C [PAZAR, DoRothEA confidence D]; EP300, MAX, NRF1 [ENCODE-proximal]
- Phosphorylation at Ser337 by EGF [BEL-Large-Corpus; PMID 17081983]